Phenylalanine metabolism - Tribolium castaneum (red flour beetle)
KEGG pathway tca00360
Organism: Tribolium castaneum (red flour beetle) (Eukaryotes > Animals > Insects > Coleoptera)
Projected from a reference pathway through KEGG orthologs, so not all of it need apply to this organism.
Class: Metabolism > Amino acid metabolism

Reactions:
  Phenylpyruvate <=> L-Phenylalanine. L-Phenylalanine + 2-Oxoglutarate <=> Phenylpyruvate + L-Glutamate (R00694, EC 2.6.1.1, 2.6.1.5). Catalysed by tyrosine aminotransferase: Tat (659321); aspartate aminotransferase, cytoplasmic: Got1 (658043); aspartate aminotransferase, mitochondrial: Got2 (658177).
  Phenylpyruvate => 2-Hydroxyphenylacetate. Phenylpyruvate + Oxygen <=> 2-Hydroxyphenylacetate + CO2 (R01372, EC 1.13.11.27). Catalysed by 4-hydroxyphenylpyruvate dioxygenase: Hpd (662658).
  Phenylacetaldehyde <=> Phenylacetic acid. Phenylacetaldehyde + NAD+ + H2O <=> Phenylacetic acid + NADH + H+ (R02536, EC 1.2.1.5). Catalysed by aldehyde dehydrogenase (NAD(P)+): 107398462.
  Phenylacetaldehyde <=> Phenylacetic acid. Phenylacetaldehyde + NADP+ + H2O <=> Phenylacetic acid + NADPH + H+ (R02537, EC 1.2.1.5). Catalysed by aldehyde dehydrogenase (NAD(P)+): 107398462.
  Phenylpyruvate <=> 2-Hydroxy-3-phenylpropenoate (R01378, EC 5.3.2.1). Catalysed by phenylpyruvate tautomerase: 656105, 100142248.
  L-Phenylalanine => Phenethylamine. L-Phenylalanine <=> Phenethylamine + CO2 (R00699, EC 4.1.1.28). Catalysed by aromatic-L-amino-acid/L-tryptophan decarboxylase: Ddc (662962), 661842, 103313065.
  Phenethylamine <=> Phenylacetaldehyde. Phenethylamine + Oxygen + H2O <=> Phenylacetaldehyde + Ammonia + Hydrogen peroxide (R02613, EC 1.4.3.4). Catalysed by monoamine oxidase: shps (103314476).
  L-Phenylalanine => L-Tyrosine. Tetrahydrobiopterin + L-Phenylalanine + Oxygen <=> Dihydrobiopterin + L-Tyrosine + H2O (R01795, EC 1.14.16.1). Catalysed by phenylalanine-4-hydroxylase: Hn (655392).

Compounds on the reference map, across all species:
Pyruvate; Acetyl-CoA; Succinate; L-Phenylalanine; L-Tyrosine; Acetaldehyde; Succinyl-CoA; Fumarate; Phenylpyruvate; trans-Cinnamate; Benzoyl-CoA; Phenylacetyl-CoA; 2-Hydroxy-2,4-pentadienoate; Phenylacetaldehyde; 4-Hydroxyphenylacetate; 3-(2-Hydroxyphenyl)propanoate; trans-2-Hydroxycinnamate; alpha-Oxo-benzeneacetic acid; 3-Oxoadipyl-CoA; D-Phenylalanine; 2-Phenylacetamide; 2-Hydroxy-3-phenylpropenoate; N-Acetyl-L-phenylalanine; 4-Hydroxy-2-oxopentanoate; 3-(2,3-Dihydroxyphenyl)propanoate; Phenylacetylglutamine; 2-Hydroxy-6-oxonona-2,4-diene-1,9-dioate; Phenethylamine; 3-Hydroxyphenylacetate; Phenylacetylglycine; Phenyllactate; Phenylpropanoate; 2-Hydroxyphenylacetate; Phenylethyl alcohol; 2,6-Dihydroxyphenylacetate; Phenylacetic acid; 3-(3-Hydroxyphenyl)propanoic acid; cis-3-(Carboxy-ethyl)-3,5-cyclo-hexadiene-1,2-diol; trans-3-Hydroxycinnamate; cis-3-(3-Carboxyethenyl)-3,5-cyclohexadiene-1,2-diol; trans-2,3-Dihydroxycinnamate; 2-Hydroxy-6-ketononatrienedioate; 5-Carboxy-2-pentenoyl-CoA; (3S)-3-Hydroxyadipyl-CoA; Phenylglyoxylyl-CoA; 3-Oxo-5,6-dehydrosuberyl-CoA; 3-Oxo-5,6-dehydrosuberyl-CoA semialdehyde; 2-Oxepin-2(3H)-ylideneacetyl-CoA; 2-(1,2-Epoxy-1,2-dihydrophenyl)acetyl-CoA

Related pathways:
  Glycolysis / Gluconeogenesis; Citrate cycle (TCA cycle); Tyrosine metabolism; Phenylalanine, tyrosine and tryptophan biosynthesis
